Pathway: Basal transcription factors - Haloferax volcanii SVX82
KEGG pathway hln03022
Organism: Haloferax volcanii SVX82 (Prokaryotes > Archaea > Methanobacteriota > Haloferax)
The steps and any description are KEGG's general ones. This genome's genes are matched to them by orthology.
Class: Genetic Information Processing > Transcription

Genes
- sua7 (SVXHx_0576): Transcription initiation factor TFIIB, Brf1 subunit/Transcription initiation factor TFIIB [K03124]
- sua7-2 (SVXHx_0691): Transcription initiation factor TFIIB, Brf1 subunit/Transcription initiation factor TFIIB [K03124]
- sua7-3 (SVXHx_0754): Transcription initiation factor TFIIB, Brf1 subunit/Transcription initiation factor TFIIB [K03124]
- sua7-4 (SVXHx_1007): Transcription initiation factor TFIIB [K03124]
- sua7-5 (SVXHx_1428): Transcription initiation factor TFIIB, Brf1 subunit/Transcription initiation factor TFIIB [K03124]
- sua7-6 (SVXHx_1632): Transcription initiation factor TFIIB, Brf1 subunit/Transcription initiation factor TFIIB [K03124]
- sua7-7 (SVXHx_2560): Transcription initiation factor TFIIB, Brf1 subunit/Transcription initiation factor TFIIB [K03124]
- sua7 (SVXHx_3196): Transcription initiation factor TFIIB, Brf1 subunit/Transcription initiation factor TFIIB [K03124]
- sua7-2 (SVXHx_3233): Transcription initiation factor TFIIB, Brf1 subunit/Transcription initiation factor TFIIB [K03124]
- sua7-3 (SVXHx_3259): Transcription initiation factor TFIIB, Brf1 subunit/Transcription initiation factor TFIIB [K03124]
- sua7-4 (SVXHx_3519): Transcription initiation factor TFIIB, Brf1 subunit/Transcription initiation factor TFIIB [K03124]
- spt15 (SVXHx_0161): TATA-box binding protein (TBP), component of TFIID and TFIIIB [K03120]
- spt15-2 (SVXHx_1683): TATA-box binding protein (TBP), component of TFIID and TFIIIB [K03120]
- spt15 (SVXHx_3472): TATA-box binding protein (TBP), component of TFIID and TFIIIB [K03120]
- spt15 (SVXHx_5013): TATA-box binding protein (TBP), component of TFIID and TFIIIB [K03120]
- spt15-2 (SVXHx_5096): TATA-box binding protein (TBP), component of TFIID and TFIIIB [K03120]
- tfa1 (SVXHx_1127): Transcription initiation factor IIE, alpha subunit [K03136]
- xpb2 (SVXHx_1679): DNA excision repair protein ERCC-3 [K10843; EC 5.6.2.4]
- ding (SVXHx_0038): Rad3-related DNA helicase [K10844; EC 5.6.2.3]
- rad3 (SVXHx_1317): Rad3-related DNA helicase [K10844; EC 5.6.2.3]
